AMP biosynthesis via salvage pathway in Bacteroides faecichinchillae

Class: Purine metabolism. Proteins placed by automatic annotation (unreviewed entries).

Sub-pathway: AMP from ADP
Step 1 of 1: adenylate kinase (EC 2.7.4.3). Genes: adk (SAMN05444349_11864, A0A1M5BCR9)
  AMP + ATP = 2 ADP [RHEA:12973]

Sub-pathway: AMP from adenine
Step 1 of 1: adenine phosphoribosyltransferase (EC 2.4.2.7). Genes: apt (SAMN05444349_1284, A0A1M5DBQ3)
  AMP + diphosphate = 5-phospho-alpha-D-ribose 1-diphosphate + adenine [RHEA:16609]
